S-adenosylmethioninamine biosynthesis in Tenacibaculum gallaicum

Class: Amine and polyamine biosynthesis. Proteins placed by automatic annotation (unreviewed entries).

Sub-pathway: S-adenosylmethioninamine from S-adenosyl-L-methionine
Step 1 of 1: adenosylmethionine decarboxylase (EC 4.1.1.50). Genes: speH (C7448_101179, A0A3E0IBN0)
  S-adenosyl-L-methionine + H(+) = S-adenosyl 3-(methylsulfanyl)propylamine + CO2 [RHEA:15981]
